Carbohydrate-active enzymes of one genome, by CAZy family (locus or protein name [GenBank protein]).
Glycoside Hydrolases (GH) in 58 proteins; GlycosylTransferases (GT) in 45 proteins; Polysaccharide Lyases (PL) in 10 proteins; Carbohydrate Esterases (CE) in 3 proteins; Carbohydrate-Binding Modules (CBM) in 16 proteins

GH1 (2): ACI7YQ_19310 [XLP07246.1]; ACI7YQ_18075 [XLP07012.1]
GH2 (1): ACI7YQ_01330 [XLP07530.1]
GH2+CBM35 (1): ACI7YQ_19615 (fragment) [XLP09254.1]
GH3 (4): ACI7YQ_20045 [XLP09382.1]; ACI7YQ_18065 [XLP07010.1]; ACI7YQ_07660 (NagZ) [XLP09154.1]; ACI7YQ_02335 [XLP07716.1]
GH5 (1): ACI7YQ_19580 [XLP09248.1]
GH8 (1): ACI7YQ_16105 [XLP06636.1]
GH9 (1): ACI7YQ_20015 [XLP09321.1]
GH13 (7): ACI7YQ_12300 [XLP05928.1]; ACI7YQ_09330 [XLP09009.1]; ACI7YQ_09340 [XLP09011.1]; ACI7YQ_10380 [XLP05563.1]; ACI7YQ_09325 [XLP09008.1]; ACI7YQ_17650 [XLP06931.1]; ACI7YQ_11850 (GtfA) [XLP05844.1]
GH16 (1): ACI7YQ_14755 [XLP06388.1]
GH16+CBM115+CBM115+CBM115 (1): ACI7YQ_18055 [XLP07008.1]
GH20 (1): ACI7YQ_14255 [XLP06293.1]
GH23 (2): ACI7YQ_02555 [XLP07756.1]; ACI7YQ_04630 (MltF) [XLP08147.1]
GH23+CBM50+CBM50+CBM50 (1): ACI7YQ_11795 [XLP05833.1]
GH31 (2): ACI7YQ_18725 [XLP07135.1]; ACI7YQ_18015 [XLP07000.1]
GH32+CBM38+GH32 (1): ACI7YQ_17225 [XLP06847.1]
GH36 (1): ACI7YQ_01140 [XLP07493.1]
GH39 (1): ACI7YQ_19510 [XLP09235.1]
GH43+CBM91 (1): ACI7YQ_20070 [XLP09330.1]
GH63 (1): ACI7YQ_15065 [XLP06448.1]
GH68 (1): ACI7YQ_03965 [XLP08024.1]
GH73 (1): ACI7YQ_04770 (FlgJ) [XLP08171.1]
GH77 (1): ACI7YQ_11530 (MalQ) [XLP05783.1]
GH78 (4): ACI7YQ_20000 [XLP09318.1]; ACI7YQ_19500 [XLP09233.1]; ACI7YQ_19600 [XLP09251.1]; ACI7YQ_19860 [XLP09293.1]
GH88 (2): ACI7YQ_20125 [XLP09341.1]; ACI7YQ_19520 [XLP09237.1]
GH103 (2): ACI7YQ_01770 [XLP07609.1]; ACI7YQ_12215 [XLP05911.1]
GH105 (2): ACI7YQ_19975 [XLP09313.1]; ACI7YQ_20270 [XLP09370.1]
GH106 (3): ACI7YQ_19630 [XLP09257.1]; ACI7YQ_19475 [XLP09228.1]; ACI7YQ_19625 [XLP09256.1]
GH158 (1): ACI7YQ_14770 [XLP06391.1]
GH171 (1): ACI7YQ_02345 [XLP07718.1]
GH186 (1): ACI7YQ_18850 [XLP07159.1]
GHnc (2): ACI7YQ_05610 [XLP08329.1]; ACI7YQ_09905 [XLP09164.1]
GT1 (1): ACI7YQ_01005 [XLP07466.1]
GT2 (13): ACI7YQ_07620 [XLP08687.1]; ACI7YQ_16685 [XLP06742.1]; ACI7YQ_16115 (BcsA) [XLP06638.1]; ACI7YQ_07575 [XLP08678.1]; ACI7YQ_04830 [XLP08183.1]; ACI7YQ_07580 [XLP08679.1]; ACI7YQ_04835 [XLP08184.1]; ACI7YQ_03440 [XLP07924.1]; ACI7YQ_04410 [XLP08105.1]; ACI7YQ_18845 (MdoH) [XLP07158.1]; ACI7YQ_04415 [XLP08106.1]; ACI7YQ_11610 [XLP05799.1]; ACI7YQ_13430 [XLP06134.1]
GT4 (10): ACI7YQ_13420 [XLP06132.1]; ACI7YQ_01700 [XLP07595.1]; ACI7YQ_13460 [XLP06140.1]; ACI7YQ_16740 [XLP06753.1]; ACI7YQ_13435 [XLP06135.1]; ACI7YQ_07560 [XLP08675.1]; ACI7YQ_07590 [XLP08681.1]; ACI7YQ_13525 [XLP06151.1]; ACI7YQ_07570 [XLP08677.1]; ACI7YQ_13535 [XLP06153.1]
GT5 (1): ACI7YQ_01345 (GlgA) [XLP07533.1]
GT8 (1): ACI7YQ_04910 [XLP08198.1]
GT9 (2): ACI7YQ_00315 [XLP07334.1]; ACI7YQ_01705 [XLP07596.1]
GT19 (1): ACI7YQ_04580 (LpxB) [XLP08139.1]
GT25 (2): ACI7YQ_00280 [XLP07327.1]; ACI7YQ_00240 [XLP07319.1]
GT28 (1): ACI7YQ_14510 (MurG) [XLP06340.1]
GT30 (1): ACI7YQ_01710 [XLP07597.1]
GT35 (1): ACI7YQ_07170 [XLP08605.1]
GT51 (2): ACI7YQ_01775 (MrcB) [XLP07610.1]; ACI7YQ_01970 [XLP07649.1]
GT81 (1): ACI7YQ_10375 [XLP05562.1]
GT119 (2): ACI7YQ_14515 (FtsW) [XLP06341.1]; ACI7YQ_08755 (RodA) [XLP08897.1]
GTnc (5): ACI7YQ_16710 [XLP06747.1]; ACI7YQ_04950 (PseG) (fragment) [XLP08206.1]; ACI7YQ_07730 [XLP08708.1]; ACI7YQ_16730 [XLP06751.1]; ACI7YQ_04840 [XLP08185.1]
GTnc+GTnc+GTnc (1): ACI7YQ_16805 [XLP06766.1]
PL14 (1): ACI7YQ_19710 [XLP09266.1]
PL24 (4): ACI7YQ_19590 [XLP09377.1]; ACI7YQ_19585 [XLP09249.1]; ACI7YQ_20130 [XLP09342.1]; ACI7YQ_19635 [XLP09258.1]
PL25 (2): ACI7YQ_19980 [XLP09314.1]; ACI7YQ_19620 [XLP09255.1]
PL29 (1): ACI7YQ_20140 [XLP09344.1]
PL42 (2): ACI7YQ_19990 [XLP09316.1]; ACI7YQ_20300 [XLP09376.1]
CE4 (1): ACI7YQ_07360 (PuuE) [XLP08641.1]
CE9 (1): ACI7YQ_14240 (NagA) [XLP06290.1]
CE11 (1): ACI7YQ_14480 (LpxC) [XLP06334.1]
CBM38+CBM38+GH32+CBM38 (1): ACI7YQ_17210 [XLP06844.1]
CBM41+CBM48+GH13 (1): ACI7YQ_09305 [XLP09004.1]
CBM48+GH13 (2): ACI7YQ_11520 (GlgX) [XLP05781.1]; ACI7YQ_11525 (GlgB) [XLP05782.1]
CBM50 (3): ACI7YQ_17825 [XLP06964.1]; ACI7YQ_00115 [XLP07298.1]; ACI7YQ_02600 [XLP09110.1]
CBM67+GH78 (2): ACI7YQ_19505 [XLP09234.1]; ACI7YQ_19725 [XLP09269.1]
CBMnc (1): ACI7YQ_18690 [XLP09217.1]

This is Alteromonas marina OM2201.